A KEGG organism pathway
Organism: Sporosarcina oncorhynchi (Prokaryotes > Bacteria > Bacilli > Sporosarcina)
Projected from a reference pathway through KEGG orthologs, so not all of it need apply to this organism.

[Reaction sequence 1]
1. L-Aspartate => 4-Phospho-L-aspartate. ATP + L-Aspartate <=> ADP + 4-Phospho-L-aspartate (R00480, EC 2.7.2.4). Catalysed by aspartate kinase: QWT69_00150, QWT69_09695.
2. 4-Phospho-L-aspartate => L-Aspartate 4-semialdehyde. L-Aspartate 4-semialdehyde + Orthophosphate + NADP+ <=> 4-Phospho-L-aspartate + NADPH + H+ (R02291, EC 1.2.1.11). Catalysed by aspartate-semialdehyde dehydrogenase: QWT69_08880.
3. L-Aspartate 4-semialdehyde <=> L-Homoserine. L-Homoserine + NAD+ <=> L-Aspartate 4-semialdehyde + NADH + H+ (R01773, EC 1.1.1.3). Catalysed by homoserine dehydrogenase: QWT69_00155, QWT69_01220. Alternatively: L-Homoserine + NADP+ <=> L-Aspartate 4-semialdehyde + NADPH + H+ (R01775, EC 1.1.1.3). Catalysed by homoserine dehydrogenase: QWT69_00155, QWT69_01220.
4. L-Homoserine => O-Phospho-L-homoserine. ATP + L-Homoserine <=> ADP + O-Phospho-L-homoserine (R01771, EC 2.7.1.39). Catalysed by homoserine kinase: thrB (QWT69_00165).
5. O-Phospho-L-homoserine => L-Threonine. O-Phospho-L-homoserine + H2O <=> L-Threonine + Orthophosphate (R01466, EC 4.2.3.1). Catalysed by threonine synthase: thrC (QWT69_00160).

[Reaction sequence 2]
1. Glycine + Lipoylprotein <=> [Protein]-S8-aminomethyldihydrolipoyllysine + CO2 (R03425, EC 1.4.4.2). Catalysed by glycine cleavage system P protein (glycine dehydrogenase) subunit 1: gcvPA (QWT69_07105); glycine cleavage system P protein (glycine dehydrogenase) subunit 2: gcvPB (QWT69_07110).
2. [Protein]-S8-aminomethyldihydrolipoyllysine + Tetrahydrofolate <=> Dihydrolipoylprotein + 5,10-Methylenetetrahydrofolate + Ammonia (R04125, EC 2.1.2.10). Catalysed by glycine cleavage system T protein (aminomethyltransferase): gcvT (QWT69_07100).
3. Dihydrolipoylprotein => Lipoylprotein. Dihydrolipoylprotein + NAD+ <=> Lipoylprotein + NADH + H+ (R03815, EC 1.8.1.4). Catalysed by dihydrolipoyl dehydrogenase: lpdA (QWT69_07305), lpdA (QWT69_09825), QWT69_13610.
4. From the substrate of step 2: Glycine + Tetrahydrofolate => Ammonia + 5,10-Methylenetetrahydrofolate. Glycine + Tetrahydrofolate + NAD+ <=> 5,10-Methylenetetrahydrofolate + Ammonia + CO2 + NADH + H+ (R01221, EC 1.4.1.27). Catalysed by glycine cleavage system P protein (glycine dehydrogenase) subunit 1: gcvPA; glycine cleavage system P protein (glycine dehydrogenase) subunit 2: gcvPB; dihydrolipoyl dehydrogenase: lpdA, QWT69_13610; glycine cleavage system T protein (aminomethyltransferase): gcvT; glycine cleavage system H protein: gcvH (QWT69_11030).

[Reaction sequence 3 (genes listed for only part of it)]
1. 3-Phospho-D-glycerate <=> 3-Phosphonooxypyruvate. 3-Phospho-D-glycerate + NAD+ <=> 3-Phosphonooxypyruvate + NADH + H+ (R01513, EC 1.1.1.95). Catalysed by D-3-phosphoglycerate dehydrogenase / 2-oxoglutarate reductase: serA (QWT69_04895).
2. 3-Phosphonooxypyruvate <=> O-Phospho-L-serine. Reaction R04173. No gene is listed for this step.
3. O-Phospho-L-serine => L-Serine. O-Phospho-L-serine + H2O <=> L-Serine + Orthophosphate (R00582, EC 3.1.3.3). Catalysed by phosphoserine phosphatase: QWT69_04890.

[Further reactions]
  Glycine <=> L-Serine. 5,10-Methylenetetrahydrofolate + Glycine + H2O <=> Tetrahydrofolate + L-Serine (R00945, EC 2.1.2.1). Catalysed by glycine hydroxymethyltransferase: glyA (QWT69_02420).
  L-Serine => Pyruvate. L-Serine <=> Pyruvate + Ammonia (R00220, EC 4.3.1.17, 4.3.1.19). Catalysed by L-serine dehydratase: sdaAA (QWT69_09325), sdaAB (QWT69_09330); threonine dehydratase: ilvA (QWT69_07640).
  Glycine <=> L-2-Amino-3-oxobutanoic acid. Acetyl-CoA + Glycine <=> CoA + L-2-Amino-3-oxobutanoic acid (R00371, EC 2.3.1.29). Catalysed by glycine C-acetyltransferase: QWT69_02050.
  L-Threonine => 2-Oxobutanoate. L-Threonine <=> 2-Oxobutanoate + Ammonia (R00996, EC 4.3.1.19). Catalysed by threonine dehydratase: ilvA.
  D-Serine <=> Pyruvate. D-Serine <=> Pyruvate + Ammonia (R00221, EC 4.3.1.18). Catalysed by D-serine dehydratase: QWT69_16335.
  L-Serine => Phosphatidylserine. CDP-diacylglycerol + L-Serine <=> CMP + Phosphatidylserine (R01800, EC 2.7.8.8). Catalysed by CDP-diacylglycerol---serine O-phosphatidyltransferase: pssA (QWT69_05900).
  L-Serine => L-Tryptophan. L-Serine + Indoleglycerol phosphate <=> L-Tryptophan + D-Glyceraldehyde 3-phosphate + H2O (R02722, EC 4.2.1.20). Catalysed by tryptophan synthase alpha chain: trpA (QWT69_16660); tryptophan synthase beta chain: trpB (QWT69_16665).
  D-Glycerate <=> Hydroxypyruvate. D-Glycerate + NAD+ <=> Hydroxypyruvate + NADH + H+ (R01388, EC 1.1.1.81). Catalysed by glyoxylate/hydroxypyruvate/2-ketogluconate reductase: QWT69_02945.
  D-Glycerate <=> Hydroxypyruvate. D-Glycerate + NADP+ <=> Hydroxypyruvate + NADPH + H+ (R01392, EC 1.1.1.79, 1.1.1.81). Catalysed by glyoxylate/hydroxypyruvate/2-ketogluconate reductase: QWT69_02945.
  2-Phospho-D-glycerate <=> 3-Phospho-D-glycerate (R01518, EC 5.4.2.11, 5.4.2.12). Catalysed by 2,3-bisphosphoglycerate-dependent phosphoglycerate mutase: QWT69_16110; 2,3-bisphosphoglycerate-independent phosphoglycerate mutase: gpmI (QWT69_11520); 2,3-bisphosphoglycerate-dependent phosphoglycerate mutase: QWT69_10500.

[Compounds on the reference map, across all species]
CO2; Ammonia; Pyruvate; Glycine; Glyoxylate; L-Aspartate; L-Serine; L-Tryptophan; L-Cysteine; Tetrahydrofolate; 2-Oxobutanoate; Choline; 5,10-Methylenetetrahydrofolate; Hydroxypyruvate; L-Threonine; 3-Phospho-D-glycerate; Sarcosine; D-Glycerate; L-Homoserine; Creatine; 5-Aminolevulinate; L-Aspartate 4-semialdehyde; Methylglyoxal; Betaine aldehyde; Guanidinoacetate; 2-Phospho-D-glycerate; Betaine; D-Serine; 1,3-Diaminopropane; O-Phospho-L-serine; N,N-Dimethylglycine; O-Phospho-L-homoserine; [Protein]-S8-aminomethyldihydrolipoyllysine; Aminoacetone; Lipoylprotein; L-Cystathionine; Phosphatidylserine; Dihydrolipoylprotein; 4-Phospho-L-aspartate; (R)-1-Aminopropan-2-ol; 3-Phosphonooxypyruvate; L-2,4-Diaminobutanoate; L-2-Amino-3-oxobutanoic acid; L-Allothreonine; Ectoine; N(gamma)-Acetyldiaminobutyrate; 5-Hydroxyectoine; N(alpha)-Acetyl-L-2,4-diaminobutyrate

Name of this pathway: Glycine, serine and threonine metabolism - Sporosarcina oncorhynchi
KEGG pathway sow00260
Class: Metabolism > Amino acid metabolism

Serine is derived from 3-phospho-D-glycerate, an intermediate of glycolysis, and glycine is derived from serine. Threonine is an essential amino acid, which animals cannot synthesize. In bacteria and plants, threonine is derived from aspartate.

[Modules complete in this genome]
  Threonine biosynthesis, aspartate => homoserine => threonine (M00018)
  Glycine cleavage system (M00621)

[Related pathways]
  Glycolysis / Gluconeogenesis; Citrate cycle (TCA cycle); Purine metabolism; Alanine, aspartate and glutamate metabolism; Cysteine and methionine metabolism; Valine, leucine and isoleucine biosynthesis; Lysine biosynthesis; Arginine and proline metabolism; Cyanoamino acid metabolism; D-Amino acid metabolism; Glycerophospholipid metabolism; Pyruvate metabolism; Glyoxylate and dicarboxylate metabolism; Propanoate metabolism; Methane metabolism; Porphyrin metabolism; Sulfur metabolism
